IMP biosynthesis via salvage pathway in Fructilactobacillus fructivorans

Class: Purine metabolism. Proteins placed by automatic annotation (unreviewed entries).

Sub-pathway: IMP from hypoxanthine
Step 1 of 1: hypoxanthine phosphoribosyltransferase (EC 2.4.2.8). Genes: LfDm3_1171 (A0A0C1LWS8)
  GMP + diphosphate = guanine + 5-phospho-alpha-D-ribose 1-diphosphate [RHEA:25424]
  IMP + diphosphate = hypoxanthine + 5-phospho-alpha-D-ribose 1-diphosphate [RHEA:17973]
